Alanine and aspartate metabolism in Yersinia enterocolitica subsp palearctica YE P4
Subsystem of AGORA2 Yersinia enterocolitica subsp palearctica YE P4, a genome-scale metabolic model of Yersinia enterocolitica subsp palearctica YE P4, version 2.01. It holds 14 reactions and 26 genes.

1. Alanine glyoxylate aminotransferase (irreversible) (AGTi), EC 2.6.1.44
   L-alanine + glyoxylate → Glycine + Pyruvate  (cytosol)
   Genes: YEP4_RS10185 and YEP4_RS10185

2. Alanine Racemase (ALAR), EC 5.1.1.1
   L-alanine ⇌ D-alanine  (cytosol)
   Genes: 1329364.3.1151.peg or 1329364.3.2711.peg

3. D-alanine--D-alanine ligase (EC 6.3.2.4) (ALAALA)
   2 D-alanine + ATP → ADP + D-Alanyl-D-alanine + H+ + phosphate  (cytosol)

4. D-Amino acid dehydrogenase (DAAD), EC 1.4.99.1
   D-alanine + FAD + H2O → FADH2 + Ammonium + Pyruvate  (cytosol)
   Genes: YEP4_RS14755 or WP_005162933.1

5. N-Acetyl-L-Aspartate Amidohydrolase (NACASPAH), EC 3.5.1.15
   N-acetyl-L-aspartate(2-) + H2O → Acetate + L-aspartate  (cytosol)
   Genes: YEP4_RS14840

6. Argininosuccinate Synthase (ARGSS), EC 6.3.4.5
   L-aspartate + ATP + L-citrulline → AMP + N(omega)-(L-Arginino)succinate + H+ + Diphosphate  (cytosol)
   Genes: 1329364.3.1524_23.peg

7. Argininosuccinate Lyase (ARGSL), EC 4.3.2.1
   N(omega)-(L-Arginino)succinate ⇌ L-arginine + Fumarate  (cytosol)
   Genes: 1329364.3.2764_26.peg or 1329364.3.568_25.peg

8. Asparagine Synthase (Glutamine-Hydrolysing) (ASNS1), EC 6.3.5.4
   L-aspartate + ATP + L-glutamine + H2O → AMP + L-asparagine + L-glutamate + H+ + Diphosphate  (cytosol)
   Genes: 1329364.3.1871_11.peg

9. L-Asparagine:hydroxylamine gamma-aspartyltransferase (HAGAT)
   L-asparagine + H+ + Hydroxylamine ⇌ L-Aspartylhydroxamate + Ammonium  (cytosol)
   Genes: WP_005165473.1

10. L-Asparagine Amidohydrolase / Cyanoamino Acid Metabolism / Nitrogen Metabolism Ec:3.5.1.1 Ec:3.5.1.38 (r0127)
   L-asparagine + H2O → L-aspartate + Ammonium  (cytosol)
   Genes: 1329364.3.1133_16.peg or 1329364.3.418_15.peg

11. asparagine synthetase (ASNS2), EC 6.3.1.1
   L-aspartate + ATP + Ammonium → AMP + L-asparagine + H+ + Diphosphate  (cytosol)
   Genes: 1329364.3.2918.peg

12. L-aspartase (ASPT), EC 4.3.1.1
   L-aspartate → Fumarate + Ammonium  (cytosol)
   Genes: YEP4_RS03590 or WP_005156499.1

13. Aspartate Transaminase (ASPTA), EC 2.6.1.1
   2-Oxoglutarate + L-aspartate ⇌ L-glutamate + Oxaloacetate  (cytosol)
   Genes: 1329364.3.1240.peg or 1329364.3.1515.peg or 1329364.3.173.peg or 1329364.3.2351.peg or 1329364.3.2993.peg or 1329364.3.3532.peg or 1329364.3.4142.peg or 1329364.3.445.peg

14. threo-3-hydroxy-L-aspartate ammonia-lyase (THAAL)
   threo-3-Hydroxy-L-aspartate ⇌ Ammonium + Oxaloacetate  (cytosol)
   Genes: WP_005157403.1 or YEP4_RS05680

Genes: YEP4_RS10185, 1329364.3.1151.peg, 1329364.3.2711.peg, 1329364.3.2764_26.peg, 1329364.3.568_25.peg, 1329364.3.1524_23.peg, 1329364.3.1871_11.peg, 1329364.3.2918.peg, YEP4_RS03590, WP_005156499.1, 1329364.3.1240.peg, 1329364.3.1515.peg, 1329364.3.173.peg, 1329364.3.2351.peg, 1329364.3.2993.peg, 1329364.3.3532.peg, 1329364.3.4142.peg, 1329364.3.445.peg, YEP4_RS14755, WP_005162933.1, WP_005165473.1, YEP4_RS14840, WP_005157403.1, YEP4_RS05680, 1329364.3.1133_16.peg, 1329364.3.418_15.peg